2850323.3 (emmamglass/ProbioticsAndWomensHealth): Nitrogen metabolism
Organism: Diplocloster agilis
6 reactions and 17 genes.
The model file names no subsystems; reactions are grouped by the subsystem or pathway that their identifiers have in BiGG, VMH, KEGG or MetaCyc, so a group may be only a fragment of its pathway.
Gene identifiers with a prefix, such as cpat:CLPA_c33550, appear to be sequence matches in KEGG and can belong to other species.

reaction | equation | compartment | EC | gene rule | PMID
reduced ferredoxin:dinitrogen oxidoreductase (ATP-hydrolysing) | N2 + 8 Reducedferredoxin + 16 H2O + 16 ATP <=> 8 Oxidizedferredoxin + H2 + 16 ADP + 16 Phosphate + 2 NH3 + 6 H+ | cytosol | 1.18.6.1 | cpat:CLPA_c33550 or hhc:M911_07925 | -
Hydroxylamine Reductase (Nadh) | Hydroxylamine + NADH + 2 H+ => H2O + NAD + NH3 | cytosol | 1.7.1.10, 1.7.99.1 | cbut:ATN24_05515 or mew:MSWAN_2151 | -
ATP:carbamate phosphotransferase | Carbamate + ATP <=> ADP + Carbamoylphosphate | cytosol | 2.7.2.2 | rob:CK5_34090 or ctc:CTC_01706 or rto:RTO_06530 or haxi:HAALTHF_04080n or metn:BK008_00685 or cct:CC1_06260 or bpro:PMF13cell1_04950 | -
Nitrile aminohydrolase | R-CN + 2 H2O <=> NH3 + Carboxylic acid | cytosol | 3.5.5.1, 3.5.5.2, 3.5.5.5 | lrs:PX52LOC_04805 | -
ethylnitronate:oxygen 2-oxidoreductase (nitrite-forming) | Ethylnitronate + O2 + H+ + FMNH2 <=> H2O + FMN + Acetaldehyde + Nitrite | cytosol | 1.13.12.16 | cso:CLS_01860 or abut:Ami103574_14870 or bao:BAMF_2926 | -
ammonium-hydroxide:NADP+ oxidoreductase | Nitrite + 3 NADH + 4 H+ => NH4OH + H2O + 3 NAD | cytosol | 1.7.1.4 | schr:DWB92_02265 or vbr:A6E01_13825 | -